A KEGG organism pathway
Organism: Pan paniscus (bonobo) (Eukaryotes > Animals > Mammals > Primates)
Genes are placed on KEGG's reference pathway by orthology. The organism may not use every step.

Interactions and regulation (reference wiring, genes placed by orthology)
  LAMA1/LAMA2 binds DAG1.
  DAG1 binds DAG1.
  SSPN binds the complex of SGCD + SGCG/SGCZ + SGCB + SGCA/SGCE.
  The complex of SGCD + SGCG/SGCZ + SGCB + SGCA/SGCE binds DAG1.
  CAV3 binds NOS1.
  NOS1 binds the complex of SNTA1/SNTB1/SNTB2 + DTNA.
  Calcium cation activates RYR2.
  CDH2 binds CDH2.
  CTNNB1 activates TCF7 group (TCF7, TCF7L1, TCF7L2, LEF1).
  JUP activates TCF7 group.
  DSC2 has lost its interaction with DSC2.
  DSG2 has lost its interaction with DSG2.
  DSC2 has lost its interaction with DSG2.
  GJA1/100975396 [GJA1]/129397801 [GJA1] binds GJA1/100975396 [GJA1]/129397801 [GJA1].
  DSG2 has lost its interaction with DSC2.

Genes
  CTNNB1 (100982035): catenin beta-1 isoform X1 [K02105]
  TCF7 (100980839): transcription factor 7 isoform X2 [K02620]
  TCF7L1 (100968002): transcription factor 7-like 1 isoform X1 [K04490]
  TCF7L2 (100978424): transcription factor 7-like 2 isoform X1 [K04491]
  LEF1 (100995847): lymphoid enhancer-binding factor 1 isoform X2 [K04492]
  CACNA1C (100971701): voltage-dependent L-type calcium channel subunit alpha-1C isoform X6 [K04850]
  CACNA1D (100975108): voltage-dependent L-type calcium channel subunit alpha-1D isoform X4 [K04851]
  CACNA1F (100988624): voltage-dependent L-type calcium channel subunit alpha-1F isoform X1 [K04853]
  CACNA1S (100982136): voltage-dependent L-type calcium channel subunit alpha-1S [K04857]
  CACNA2D1 (100982794): voltage-dependent calcium channel subunit alpha-2/delta-1 isoform X1 [K04858]
  CACNA2D2 (100995074): voltage-dependent calcium channel subunit alpha-2/delta-2 isoform X9 [K04859]
  CACNA2D3 (100972163): voltage-dependent calcium channel subunit alpha-2/delta-3 isoform X1 [K04860]
  CACNA2D4 (100973190): voltage-dependent calcium channel subunit alpha-2/delta-4 isoform X2 [K04861]
  CACNB1 (100993307): voltage-dependent L-type calcium channel subunit beta-1 isoform X1 [K04862]
  CACNB2 (100977977): voltage-dependent L-type calcium channel subunit beta-2 isoform X5 [K04863]
  CACNB3 (100992015): voltage-dependent L-type calcium channel subunit beta-3 isoform X2 [K04864]
  CACNB4 (100976785): voltage-dependent L-type calcium channel subunit beta-4 isoform X1 [K04865]
  CACNG1 (100992843): voltage-dependent calcium channel gamma-1 subunit [K04866]
  CACNG2 (100987025): voltage-dependent calcium channel gamma-2 subunit isoform X1 [K04867]
  CACNG3 (100991255): voltage-dependent calcium channel gamma-3 [K04868]
  CACNG4 (103782707): voltage-dependent calcium channel gamma-4 subunit [K04869]
  CACNG5 (100992487): voltage-dependent calcium channel gamma-5 subunit isoform X2 [K04870]
  CACNG6 (100990928): voltage-dependent calcium channel gamma-6 subunit isoform X1 [K04871]
  CACNG7 (100978348): voltage-dependent calcium channel gamma-7 [K04872]
  CACNG8 (100990603): voltage-dependent calcium channel gamma-8 subunit [K04873]
  RYR2 (100974705): ryanodine receptor 2 isoform X4 [K04962]
  LAMA1 (100990839): laminin subunit alpha-1 isoform X2 [K05637]
  LAMA2 (100995714): laminin subunit alpha-2 [K05637]
  CTNNA1 (100983736): catenin alpha-1 isoform X1 [K05691]
  CTNNA3 (100985984): catenin alpha-3 isoform X1 [K05691]
  CTNNA2 (100988691): catenin alpha-2 isoform X2 [K05691]
  ACTG1 (100970542): actin, cytoplasmic 2 [K05692]
  100987964: LOW QUALITY PROTEIN: actin-like [K05692]
  100990579: actin, cytoplasmic 1 [K05692]
  103784606: actin, alpha skeletal muscle-like [K05692]
  ACTB (129398212): actin, cytoplasmic 1 [K05692]
  ITGB1 (100992059): integrin beta-1 [K05719]
  SLC8A1 (100969645): sodium/calcium exchanger 1 isoform X2 [K05849]
  SLC8A2 (100980273): sodium/calcium exchanger 2 isoform X3 [K05849]
  SLC8A3 (100986811): sodium/calcium exchanger 3 isoform X3 [K05849]
  ATP2A2 (100979248): sarcoplasmic/endoplasmic reticulum calcium ATPase 2 isoform X1 [K05853; EC 7.2.2.10]
  ATP2A3 (100987290): sarcoplasmic/endoplasmic reticulum calcium ATPase 3 [K05853; EC 7.2.2.10]
  ATP2A1 (103787182): sarcoplasmic/endoplasmic reticulum calcium ATPase 1 isoform X1 [K05853; EC 7.2.2.10]
  DAG1 (100987680): dystroglycan 1 [K06265]
  ITGA2B (100991197): integrin alpha-IIb [K06476]
  ITGA1 (100978092): integrin alpha-1 [K06480]
  ITGA2 (100978441): integrin alpha-2 [K06481]
  ITGA3 (100993709): integrin alpha-3 isoform X2 [K06482]
  ITGA4 (100983460): integrin alpha-4 [K06483]
  ITGA5 (100968295): integrin alpha-5 [K06484]
  ITGA6 (100967602): integrin alpha-6 isoform X1 [K06485]
  ITGAV (100975589): integrin alpha-V isoform X1 [K06487]
  ITGB3 (100974497): integrin beta-3 isoform X1 [K06493]
  ITGB4 (100986193): integrin beta-4 isoform X4 [K06525]
  ITGA7 (100986603): integrin alpha-7 isoform X3 [K06583]
  ITGA8 (100967547): integrin alpha-8 isoform X2 [K06584]
  ITGA9 (100994889): integrin alpha-9 isoform X1 [K06585]
  ITGA10 (100967359): integrin alpha-10 isoform X2 [K06586]
  ITGA11 (100993366): integrin alpha-11 isoform X2 [K06587]
  ITGB5 (100979758): integrin beta-5 [K06588]
  ITGB6 (100987022): integrin beta-6 isoform X2 [K06589]
  ITGB7 (100989804): integrin beta-7 isoform X1 [K06590]
  ITGB8 (100970723): integrin beta-8 isoform X2 [K06591]
  CDH2 (100968228): cadherin-2 isoform X1 [K06736]
  100975396: gap junction alpha-1 protein-like [K07372]
  GJA1 (100984962): gap junction alpha-1 protein [K07372]
  129397801: gap junction alpha-1 protein-like [K07372]
  DSG2 (100975180): desmoglein-2 [K07597]
  DSC2 (100995156): desmocollin-2 isoform X1 [K07601]
  DES (100970680): desmin [K07610]
  JUP (100974976): junction plakoglobin [K10056]
  DSP (100975288): desmoplakin isoform X1 [K10381]
  SGCD (100977535): delta-sarcoglycan isoform X1 [K12563]
  SGCG (100982413): gamma-sarcoglycan isoform X1 [K12564]
  SGCA (100991384): alpha-sarcoglycan isoform X2 [K12565]
  SGCB (100978516): beta-sarcoglycan [K12566]
  EMD (100980664): emerin [K12569]
  LMNA (100982001): lamin isoform X2 [K12641]
  100980070: LOW QUALITY PROTEIN: plakophilin-2-like [K12642]
  PKP2 (100980846): plakophilin-2 isoform X1 [K12642]
  CAV3 (100987875): caveolin-3 [K12959]
  NOS1 (100996089): nitric oxide synthase 1 isoform X1 [K13240; EC 1.14.13.39]
  ACTN3 (100970973): alpha-actinin-3 isoform X2 [K21073]
  ACTN2 (100985266): alpha-actinin-2 isoform X3 [K21073]
  SSPN (100987755): sarcospan isoform X1 [K22194]
  SNTA1 (100993916): alpha-1-syntrophin isoform X1 [K24063]
  SNTB1 (100988919): beta-1-syntrophin [K24064]
  SNTB2 (117976271): beta-2-syntrophin [K24064]
  DTNA (100989003): dystrobrevin alpha isoform X1 [K26998]
  SGCE (100993659): epsilon-sarcoglycan isoform X3 [K27061]
  SGCZ (100987267): zeta-sarcoglycan [K27062]

The pathway described above: Arrhythmogenic right ventricular cardiomyopathy - Pan paniscus (bonobo)
KEGG pathway pps05412
Class: Human Diseases > Cardiovascular disease
